Lelliottia_amnigena_S13_bc13__testmultiplegenomes_RAST_fbamodel_SEED_model (TheMEMOLab/SalmonMicrobialGenomeAtlas_SMGA): Arginine and proline metabolism
Organism: Lelliottia amnigena
28 reactions and 44 genes.
The model file names no subsystems; reactions are grouped by the subsystem or pathway that their identifiers have in BiGG, VMH, KEGG or MetaCyc, so a group may be only a fragment of its pathway.

- H2O + H+ + Creatinine <=> NH3 + N-Methylhydantoin in the cytosol_0. Creatinine iminohydrolase (EC 3.5.4.1, 3.5.4.21), encoded by Lelliottia_amnigena_S13_bc13__testmultiplegenomes.RAST.CDS.4305.
- H2O + L-Arginine => NH3 + Citrulline in the cytosol_0. L-Arginine iminohydrolase (EC 3.5.3.6), encoded by Lelliottia_amnigena_S13_bc13__testmultiplegenomes.RAST.CDS.3341.
- H2O + N-Acetyl-L-citrulline <=> Acetate + Citrulline in the cytosol_0. N-acetyl-L-citrulline amidohydrolase (EC 3.5.1.16), encoded by Lelliottia_amnigena_S13_bc13__testmultiplegenomes.RAST.CDS.4018.
- H2O + N-Acetylornithine <=> Acetate + Ornithine in the cytosol_0. N2-Acetyl-L-ornithine amidohydrolase (EC 3.5.1.14, 3.5.1.16), encoded by Lelliottia_amnigena_S13_bc13__testmultiplegenomes.RAST.CDS.4018.
- Ornithine + H+ => CO2 + Putrescine in the cytosol_0. L ornithine carboxy lyase putrescine forming (EC 4.1.1.17), encoded by Lelliottia_amnigena_S13_bc13__testmultiplegenomes.RAST.CDS.2553 or Lelliottia_amnigena_S13_bc13__testmultiplegenomes.RAST.CDS.2554 or Lelliottia_amnigena_S13_bc13__testmultiplegenomes.RAST.CDS.4796.
- 2-Oxoglutarate + Putrescine <=> L-Glutamate + 4-Aminobutanal in the cytosol_0. putrescine:2-oxoglutarate aminotransferase (EC 2.6.1.29, 2.6.1.82), encoded by Lelliottia_amnigena_S13_bc13__testmultiplegenomes.RAST.CDS.4636.
- 2-Oxoglutarate + N2-Succinyl-L-ornithine <=> L-Glutamate + N-Succinyl-L-glutamate 5-semialdehyde in the cytosol_0. N2-succinyl-L-ornithine:2-oxoglutarate 5-aminotransferase (EC 2.6.1.13, 2.6.1.81), encoded by Lelliottia_amnigena_S13_bc13__testmultiplegenomes.RAST.CDS.1958.
- ATP + L-Glutamate => ADP + L-Glutamyl 5-phosphate in the cytosol_0. ATP:L-glutamate 5-phosphotransferase (EC 2.7.2.11), encoded by Lelliottia_amnigena_S13_bc13__testmultiplegenomes.RAST.CDS.2968.
- NADPH + H+ + L-Glutamyl 5-phosphate => NADP + Phosphate + L-Glutamate5-semialdehyde in the cytosol_0. L glutamate 5 semialdehyde NADP plus 5 oxidoreductase phosphorylating (EC 1.2.1.41), encoded by Lelliottia_amnigena_S13_bc13__testmultiplegenomes.RAST.CDS.2967.
- L-Glutamate5-semialdehyde => H2O + H+ + 1-Pyrroline-5-carboxylate in the cytosol_0. L-glutamate 5-semialdehyde dehydratase (spontaneous), encoded by unknown gene.
- FAD + L-Proline <=> FADH2 + 1-Pyrroline-5-carboxylate in the cytosol_0. Proline dehydrogenase (EC 1.5.99.8), encoded by Lelliottia_amnigena_S13_bc13__testmultiplegenomes.RAST.CDS.2163 or Lelliottia_amnigena_S13_bc13__testmultiplegenomes.RAST.CDS.2162.
- NADP + L-Proline <=> NADPH + 2 H+ + 1-Pyrroline-5-carboxylate in the cytosol_0. L-Proline:NADP+ 5-oxidoreductase (EC 1.5.1.2), encoded by Lelliottia_amnigena_S13_bc13__testmultiplegenomes.RAST.CDS.2923.
- NAD + L-Proline <=> NADH + 2 H+ + 1-Pyrroline-5-carboxylate in the cytosol_0. L-Proline:NAD+ 5-oxidoreductase (EC 1.5.1.2), encoded by Lelliottia_amnigena_S13_bc13__testmultiplegenomes.RAST.CDS.2923.
- H2O + NAD + L-Glutamate5-semialdehyde => NADH + L-Glutamate + 2 H+ in the cytosol_0. L-Glutamate 5-semialdehyde:NAD+ oxidoreductase (EC 1.2.1.88, 1.5.1.12), encoded by Lelliottia_amnigena_S13_bc13__testmultiplegenomes.RAST.CDS.2162 or Lelliottia_amnigena_S13_bc13__testmultiplegenomes.RAST.CDS.2163.
- Acetyl-CoA + L-Glutamate => CoA + H+ + N-Acetyl-L-glutamate in the cytosol_0. Acetyl-CoA:L-glutamate N-acetyltransferase (EC 2.3.1.1), encoded by Lelliottia_amnigena_S13_bc13__testmultiplegenomes.RAST.CDS.4932 or (Lelliottia_amnigena_S13_bc13__testmultiplegenomes.RAST.CDS.372 or Lelliottia_amnigena_S13_bc13__testmultiplegenomes.RAST.CDS.1431 or Lelliottia_amnigena_S13_bc13__testmultiplegenomes.RAST.CDS.1258 or Lelliottia_amnigena_S13_bc13__testmultiplegenomes.RAST.CDS.4161 or Lelliottia_amnigena_S13_bc13__testmultiplegenomes.RAST.CDS.1428 or Lelliottia_amnigena_S13_bc13__testmultiplegenomes.RAST.CDS.4909).
- ATP + N-Acetyl-L-glutamate <=> ADP + n-acetylglutamyl-phosphate in the cytosol_0. ATP:N-acetyl-L-glutamate 5-phosphotransferase (EC 2.7.2.8), encoded by Lelliottia_amnigena_S13_bc13__testmultiplegenomes.RAST.CDS.4020 or Lelliottia_amnigena_S13_bc13__testmultiplegenomes.RAST.CDS.4021.
- NADPH + H+ + n-acetylglutamyl-phosphate => NADP + Phosphate + 2-Acetamido-5-oxopentanoate in the cytosol_0. N acetyl L glutamate 5 semialdehyde NADP plus 5 oxidoreductase phosphrylating (EC 1.2.1.38), encoded by Lelliottia_amnigena_S13_bc13__testmultiplegenomes.RAST.CDS.4019.
- 2-Oxoglutarate + N-Acetylornithine <=> L-Glutamate + 2-Acetamido-5-oxopentanoate in the cytosol_0. N2-Acetyl-L-ornithine:2-oxoglutarate aminotransferase (EC 2.6.1.11), encoded by Lelliottia_amnigena_S13_bc13__testmultiplegenomes.RAST.CDS.4311.
- H2O + N-Succinyl-L-glutamate <=> L-Glutamate + Succinate in the cytosol_0. N-succinyl-L-glutamate amidohydrolase (EC 3.5.1.96), encoded by Lelliottia_amnigena_S13_bc13__testmultiplegenomes.RAST.CDS.1952 or Lelliottia_amnigena_S13_bc13__testmultiplegenomes.RAST.CDS.1953.
- H2O + NAD + N-Succinyl-L-glutamate 5-semialdehyde => NADH + 2 H+ + N-Succinyl-L-glutamate in the cytosol_0. N-succinyl-L-glutamate 5-semialdehyde:NAD+ oxidoreductase (EC 1.2.1.-, 1.2.1.71), encoded by Lelliottia_amnigena_S13_bc13__testmultiplegenomes.RAST.CDS.1955.
- H2O + NAD + 4-Aminobutanal => NADH + 2 H+ + GABA in the cytosol_0. 4-aminobutanal:NAD+ 1-oxidoreductase (EC 1.2.1.-, 1.2.1.19, 1.2.1.3), encoded by Lelliottia_amnigena_S13_bc13__testmultiplegenomes.RAST.CDS.1191 or Lelliottia_amnigena_S13_bc13__testmultiplegenomes.RAST.CDS.1193 or Lelliottia_amnigena_S13_bc13__testmultiplegenomes.RAST.CDS.1195 or Lelliottia_amnigena_S13_bc13__testmultiplegenomes.RAST.CDS.1194 or Lelliottia_amnigena_S13_bc13__testmultiplegenomes.RAST.CDS.1192.
- Ornithine + Carbamoylphosphate => Phosphate + H+ + Citrulline in the cytosol_0. Carbamoyl-phosphate:L-ornithine carbamoyltransferase (EC 2.1.3.3), encoded by Lelliottia_amnigena_S13_bc13__testmultiplegenomes.RAST.CDS.3338 or Lelliottia_amnigena_S13_bc13__testmultiplegenomes.RAST.CDS.3339 or Lelliottia_amnigena_S13_bc13__testmultiplegenomes.RAST.CDS.3343.
- H2O + 4-Guanidinobutanamide => NH3 + 4-Guanidinobutanoate in the cytosol_0. 4-Guanidinobutanamide amidohydrolase (EC 3.5.1.4), encoded by Lelliottia_amnigena_S13_bc13__testmultiplegenomes.RAST.CDS.2981 or Lelliottia_amnigena_S13_bc13__testmultiplegenomes.RAST.CDS.2606.
- L-Arginine + H+ => CO2 + Agmatine in the cytosol_0. L arginine carboxy lyase agmatine forming (EC 4.1.1.19), encoded by Lelliottia_amnigena_S13_bc13__testmultiplegenomes.RAST.CDS.4836.
- H2O + Agmatine => Urea + Putrescine in the cytosol_0. Agmatine amidinohydrolase (EC 3.5.3.11), encoded by Lelliottia_amnigena_S13_bc13__testmultiplegenomes.RAST.CDS.4837.
- L-Arginine + Succinyl-CoA => CoA + H+ + N2-Succinyl-L-arginine in the cytosol_0. succinyl-CoA:L-arginine N2-succinyltransferase (EC 2.3.1.109), encoded by Lelliottia_amnigena_S13_bc13__testmultiplegenomes.RAST.CDS.1957 or Lelliottia_amnigena_S13_bc13__testmultiplegenomes.RAST.CDS.1956.
- 2 H2O + 2 H+ + N2-Succinyl-L-arginine => CO2 + 2 NH3 + N2-Succinyl-L-ornithine in the cytosol_0. N2-succinyl-L-arginine iminohydrolase (decarboxylating) (EC 2.6.1.69, 3.5.3.23), encoded by Lelliottia_amnigena_S13_bc13__testmultiplegenomes.RAST.CDS.1954.
- H2O + 3 H+ + Allophanate => 2 CO2 + 2 NH3 in the cytosol_0. Urea-1-carboxylate amidohydrolase (EC 3.5.1.54), encoded by Lelliottia_amnigena_S13_bc13__testmultiplegenomes.RAST.CDS.2540 and Lelliottia_amnigena_S13_bc13__testmultiplegenomes.RAST.CDS.2539.